L-histidine biosynthesis in Frankia canadensis

Class: Amino-acid biosynthesis. Proteins placed by automatic annotation (unreviewed entries).

Sub-pathway: L-histidine from 5-phospho-alpha-D-ribose 1-diphosphate
Step 1 of 9: ATP phosphoribosyltransferase (EC 2.4.2.17). Genes: hisG (FRACA_1610008, A0A2I2KMQ2)
  1-(5-phospho-beta-D-ribosyl)-ATP + diphosphate = 5-phospho-alpha-D-ribose 1-diphosphate + ATP [RHEA:18473]
Step 2 of 9: phosphoribosyl-ATP diphosphatase (EC 3.6.1.31). Genes: FRACA_1610009 (A0A2I2KMP3)
  1-(5-phospho-beta-D-ribosyl)-ATP + H2O = 1-(5-phospho-beta-D-ribosyl)-5'-AMP + diphosphate + H(+) [RHEA:22828]
Step 3 of 9: phosphoribosyl-AMP cyclohydrolase (EC 3.5.4.19); phosphoribosyl-ATP diphosphatase (EC 3.6.1.31). Genes: hisI (FRACA_230030, A0A2I2KRH0)
  1-(5-phospho-beta-D-ribosyl)-5'-AMP + H2O = 1-(5-phospho-beta-D-ribosyl)-5-[(5-phospho-beta-D-ribosylamino)methylideneamino]imidazole-4-carboxamide [RHEA:20049]
  1-(5-phospho-beta-D-ribosyl)-ATP + H2O = 1-(5-phospho-beta-D-ribosyl)-5'-AMP + diphosphate + H(+) [RHEA:22828]
Step 4 of 9: 1-(5-phosphoribosyl)-5-[(5-phosphoribosylamino)methylideneamino]imidazole-4-carboxamide isomerase (EC 5.3.1.16). Genes: hisA (FRACA_230034, A0A2I2KRG1)
  1-(5-phospho-beta-D-ribosyl)-5-[(5-phospho-beta-D-ribosylamino)methylideneamino]imidazole-4-carboxamide = 5-[(5-phospho-1-deoxy-D-ribulos-1-ylimino)methylamino]-1-(5-phospho-beta-D-ribosyl)imidazole-4-carboxamide [RHEA:15469]
Step 5 of 9: imidazole glycerol-phosphate synthase (EC 4.3.2.10). Genes: hisF (FRACA_230033, A0A2I2KRG4)
  5-[(5-phospho-1-deoxy-D-ribulos-1-ylimino)methylamino]-1-(5-phospho-beta-D-ribosyl)imidazole-4-carboxamide + L-glutamine = D-erythro-1-(imidazol-4-yl)glycerol 3-phosphate + 5-amino-1-(5-phospho-beta-D-ribosyl)imidazole-4-carboxamide + L-glutamate + H(+) [RHEA:24793]
Step 5 of 9: imidazole glycerol-phosphate synthase (EC 4.3.2.10); glutaminase (EC 3.5.1.2). Genes: hisH (FRACA_230036, A0A2I2KRF8)
  5-[(5-phospho-1-deoxy-D-ribulos-1-ylimino)methylamino]-1-(5-phospho-beta-D-ribosyl)imidazole-4-carboxamide + L-glutamine = D-erythro-1-(imidazol-4-yl)glycerol 3-phosphate + 5-amino-1-(5-phospho-beta-D-ribosyl)imidazole-4-carboxamide + L-glutamate + H(+) [RHEA:24793]
  L-glutamine + H2O = L-glutamate + NH4(+) [RHEA:15889]
Step 6 of 9: imidazoleglycerol-phosphate dehydratase (EC 4.2.1.19). Genes: hisB (FRACA_230037, A0A2I2KRE6)
  D-erythro-1-(imidazol-4-yl)glycerol 3-phosphate = 3-(imidazol-4-yl)-2-oxopropyl phosphate + H2O [RHEA:11040]
Step 7 of 9: histidinol-phosphate transaminase (EC 2.6.1.9). Genes: hisC (FRACA_230038, A0A2I2KRF1)
  L-histidinol phosphate + 2-oxoglutarate = 3-(imidazol-4-yl)-2-oxopropyl phosphate + L-glutamate [RHEA:23744]
Step 8 of 9: histidinol-phosphatase (EC 3.1.3.15). Genes: hisN (FRACA_100009, A0A2I2KIF0)
  L-histidinol phosphate + H2O = L-histidinol + phosphate [RHEA:14465]
Step 9 of 9: histidinol dehydrogenase (EC 1.1.1.23). Genes: hisD (FRACA_230040, A0A2I2KRF0)
  L-histidinol + 2 NAD(+) + H2O = L-histidine + 2 NADH + 3 H(+) [RHEA:20641]
